# Redox homeostasis > glutathione-based redox regulation > glutathione degradation > gamma-glutamyl cyclotransferase

Organism: Solanum lycopersicum
Source: MapMan bin assignment (PLAZA 5.0)

Genes assigned to this bin (3):
- LOC101246397 (gamma-glutamylcyclotransferase 2-3)
- LOC101258241 (gamma-glutamylcyclotransferase 2-1)
- LOC101259958 (gamma-glutamylcyclotransferase 2-1)

Identifier: 10.3.2.1
Parent bin: Redox homeostasis > glutathione-based redox regulation > glutathione degradation
